A KEGG organism pathway
Organism: Paenibacillus beijingensis (Prokaryotes > Bacteria > Bacilli > Paenibacillus)
Derived from the reference map by orthology, which does not show that the pathway is active here.

[Reaction sequence 1]
1) Phosphatidate => CDP-diacylglycerol. CTP + Phosphatidate <=> Diphosphate + CDP-diacylglycerol (R01799, EC 2.7.7.41). Catalysed by phosphatidate cytidylyltransferase: VN24_21025.
2) CDP-diacylglycerol => Phosphatidylserine. CDP-diacylglycerol + L-Serine <=> CMP + Phosphatidylserine (R01800, EC 2.7.8.8). Catalysed by CDP-diacylglycerol---serine O-phosphatidyltransferase: VN24_12500.
3) Phosphatidylserine => Phosphatidylethanolamine. Phosphatidylserine <=> Phosphatidylethanolamine + CO2 (R02055, EC 4.1.1.65). Catalysed by phosphatidylserine decarboxylase: VN24_01945.

[Further reactions]
  1,2-Diacyl-sn-glycerol => Phosphatidate. ATP + 1,2-Diacyl-sn-glycerol <=> ADP + Phosphatidate (R02240, EC 2.7.1.107). Catalysed by diacylglycerol kinase (ATP): VN24_06725.
  sn-Glycero-3-phosphocholine => sn-Glycerol 3-phosphate + Choline. sn-Glycero-3-phosphocholine + H2O <=> Choline + sn-Glycerol 3-phosphate (R01030, EC 3.1.4.46). Catalysed by glycerophosphoryl diester phosphodiesterase: VN24_00545, VN24_04770, VN24_06975, VN24_25585.
  sn-Glycerol 3-phosphate <=> Glycerone phosphate. sn-Glycerol 3-phosphate + NAD+ <=> Glycerone phosphate + NADH + H+ (R00842, EC 1.1.1.94). Catalysed by glycerol-3-phosphate dehydrogenase (NAD(P)+): gpsA (VN24_24820).
  1-Acyl-sn-glycerol 3-phosphate => Phosphatidate. Phosphatidate + CoA <=> 1-Acyl-sn-glycerol 3-phosphate + Acyl-CoA (R02241, EC 2.3.1.51). Catalysed by 1-acyl-sn-glycerol-3-phosphate acyltransferase: VN24_24855.
  sn-Glycerol 1-phosphate => Heptaprenylglyceryl phosphate. sn-Glycerol 1-phosphate + all-trans-Heptaprenyl diphosphate <=> Heptaprenylglyceryl phosphate + Diphosphate (R12699, EC 2.5.1.-). Catalysed by heptaprenylglyceryl phosphate synthase: VN24_12420.
  Heptaprenylglycerol => Diacetylheptaprenylglycerol. Heptaprenylglycerol + 2 Acetyl-CoA <=> Diacetylheptaprenylglycerol + 2 CoA (R12701, EC 2.3.1.-). Catalysed by heptaprenylglycerol acetyltransferase: VN24_11065.
  sn-Glycerol 3-phosphate <=> Glycerone phosphate. sn-Glycerol 3-phosphate + NADP+ <=> Glycerone phosphate + NADPH + H+ (R00844, EC 1.1.1.94). Catalysed by glycerol-3-phosphate dehydrogenase (NAD(P)+): gpsA.
  sn-Glycerol 3-phosphate <=> Glycerone phosphate. sn-Glycerol 3-phosphate + FAD <=> Glycerone phosphate + FADH2 (R00848, EC 1.1.5.3). Catalysed by glycerol-3-phosphate dehydrogenase: VN24_08805.
  sn-Glycerol 3-phosphate => 1-Acyl-sn-glycerol 3-phosphate. Acyl phosphate + sn-Glycerol 3-phosphate <=> 1-Acyl-sn-glycerol 3-phosphate + Orthophosphate (R12241, EC 2.3.1.275). Catalysed by acyl phosphate:glycerol-3-phosphate acyltransferase: VN24_24825.
  Ethanolamine <=> Acetaldehyde. Ethanolamine <=> Acetaldehyde + Ammonia (R00749, EC 4.3.1.7). Catalysed by ethanolamine ammonia-lyase large subunit: VN24_12205; ethanolamine ammonia-lyase small subunit: VN24_12200; ethanolamine utilization protein EutA: VN24_12210.
  sn-Glycero-3-phosphoethanolamine => Ethanolamine + sn-Glycerol 3-phosphate. sn-Glycero-3-phosphoethanolamine + H2O <=> Ethanolamine + sn-Glycerol 3-phosphate (R01470, EC 3.1.4.46). Catalysed by glycerophosphoryl diester phosphodiesterase: VN24_00545, VN24_04770, VN24_06975, VN24_25585.
  CDP-diacylglycerol => Phosphatidylglycerophosphate. CDP-diacylglycerol + sn-Glycerol 3-phosphate <=> CMP + Phosphatidylglycerophosphate (R01801, EC 2.7.8.5). Catalysed by CDP-diacylglycerol---glycerol-3-phosphate 3-phosphatidyltransferase: VN24_21225.
  Phosphatidylglycerophosphate => Phosphatidylglycerol. Phosphatidylglycerophosphate + H2O <=> Phosphatidylglycerol + Orthophosphate (R02029, EC 3.1.3.27). Catalysed by phosphatidylglycerophosphatase: VN24_18885.
  CDP-diacylglycerol + Phosphatidylglycerol => Cardiolipin. Phosphatidylglycerol + CDP-diacylglycerol <=> Cardiolipin + CMP (R02030, EC 2.7.8.41). Catalysed by cardiolipin synthase (CMP-forming): VN24_08120.
  Phosphatidylglycerol => Cardiolipin. 2 Phosphatidylglycerol <=> Cardiolipin + Glycerol (R07390, EC 2.7.8.-). Catalysed by cardiolipin synthase A/B: VN24_04160, VN24_08560, VN24_08720.

Name of this pathway: Glycerophospholipid metabolism - Paenibacillus beijingensis
KEGG pathway pbj00564
Class: Metabolism > Lipid metabolism

[Modules complete in this genome]
  Phosphatidylethanolamine (PE) biosynthesis, PA => PS => PE (M00093)
